Organism: Okibacterium fritillariae. Proteins placed by automatic annotation (unreviewed entries).

Sub-pathway: (S)-lactate from pyruvate
Step 1 of 1: L-lactate dehydrogenase (EC 1.1.1.27). Genes: ldh (SAMN06309945_0459, A0A1T5IHK8)
  (S)-lactate + NAD(+) = pyruvate + NADH + H(+) [RHEA:23444]

Pathway: pyruvate fermentation to lactate (fermentation) in Okibacterium fritillariae.
